One subsystem of Path2Models BMID000000140964, a genome-scale metabolic model of Vitis vinifera: 25 reactions and 8 genes.
The model assigns no subsystems; reactions are grouped by the KEGG pathway of their KEGG reaction, so a group may be only a fragment of its pathway. Arrows are two-way because the pipeline did not curate directions.

- H2O + 3-dehydroteasterone ⇌ 3-dehydro-6-deoxoteasterone + dioxygen in the intracellular. 3-Dehydro-6-deoxoteasterone:brassinosteroid C6-oxidase (EC 1.14.-.-), encoded by BR6OX1.
- H(+) + (5alpha,22S,24R)-22-hydroxyergostan-3-one + dioxygen + NADPH ⇌ 3-dehydro-6-deoxoteasterone + H2O + NADP(+) in the intracellular. 22alpha-hydroxy-5alpha-campestan-3-one,NADPH:oxygen oxidoreductase (C-23-hydroxylating) (EC 1.14.13.112), encoded by LOC100259060.
- 2 H(+) + 3-dehydro-6-deoxoteasterone ⇌ 6-deoxotyphasterol in the intracellular. R07473, encoded by LOC100245690 or LOC100257922.
- H2O + typhasterol ⇌ 6-deoxotyphasterol + dioxygen in the intracellular. 6-Deoxotyphasterol:brassinosteroid C6-oxidase (EC 1.14.-.-), encoded by BR6OX1.
- H2O + 6-deoxotyphasterol + NADP(+) ⇌ H(+) + 3-epi-6-deoxocathasterone + dioxygen + NADPH in the intracellular. 3-epi-6-deoxocathasterone,NADPH:oxygen oxidoreductase (C-23-hydroxylating) (EC 1.14.13.-, 1.14.13.112), encoded by LOC100259060.
- H2O + 6α-hydroxy-castasterone ⇌ 2 H(+) + dioxygen + 6-deoxocastasterone in the intracellular. 6-Deoxocastasterone:brassinosteroid C6-oxidase (EC 1.14.-.-), encoded by BR6OX1.
- H2O + teasterone + an oxidized electron acceptor ⇌ AH2 + dioxygen + cathasterone in the intracellular. 6-Deoxo-cathasterone:brassinosteroid C23alpha-hydroxylase (EC 1.14.-.-), encoded by LOC100259060.
- H2O + NADP(+) + cathasterone ⇌ H(+) + dioxygen + 6-oxocampestanol + NADPH in the intracellular. 6-Oxocampestanol,NADPH:brassinosteroid C22alpha-hydroxylase (EC 1.14.13.-), encoded by LOC100241065.
- H2O + 6-deoxoteasterone ⇌ 2 H(+) + dioxygen + 6-deoxocathasterone in the intracellular. 6-Deoxocathasterone:brassinosteroid C23alpha-hydroxylase (EC 1.14.-.-), encoded by LOC100259060.
- H2O + NADP(+) + 6-deoxocathasterone ⇌ H(+) + campestanol + dioxygen + NADPH in the intracellular. Campesterol,NADPH:brassinosteroid C22alpha-hydroxylase (EC 1.14.13.-), encoded by LOC100241065 or LOC100245690 or LOC100257922.
- H(+) + (5α)-campestan-3-one + dioxygen + NADPH ⇌ (5alpha,22S,24R)-22-hydroxyergostan-3-one + H2O + NADP(+) in the intracellular. 5alpha-Campestan-3-one,NADPH:brassinosteroid C22alpha-hydroxylase (EC 1.14.13.-), encoded by LOC100241065 or LOC100245690 or LOC100257922.
- H(+) + (22α)-hydroxy-campest-4-en-3-one + NADPH ⇌ (5alpha,22S,24R)-22-hydroxyergostan-3-one + NADP(+) in the intracellular. 22alpha-Hydroxy-campest-4-en-3-one,NADPH:steroid 5alpha-reductase (EC 1.3.1.-, 1.3.99.-), encoded by LOC100261294.
- H(+) + campest-4-en-3-one + NADPH ⇌ (5α)-campestan-3-one + NADP(+) in the intracellular. Campest-4-en-3-one,NADPH:steroid 5alpha-reductase (EC 1.3.1.-, 1.3.99.-), encoded by LOC100261294.
- H2O + (22α)-hydroxy-campest-4-en-3-one + NADP(+) ⇌ H(+) + campest-4-en-3-one + dioxygen + NADPH in the intracellular. Campest-4-en-3-one,NADPH:brassinosteroid C22alpha-hydroxylase (EC 1.14.13.-), encoded by LOC100241065 or LOC100245690 or LOC100257922.
- H2O + (22α)-hydroxy-campesterol + NADP(+) ⇌ H(+) + campesterol + dioxygen + NADPH in the intracellular. Campesterol,NADPH:brassinosteroid C22alpha-hydroxylase (EC 1.14.13.-), encoded by LOC100241065 or LOC100245690 or LOC100257922.
- 7-oxatyphasterol + H2O + an oxidized flavoprotein ⇌ a reduced flavoprotein + typhasterol + dioxygen in the intracellular. typhasterol,reduced-flavoprotein:oxygen oxidoreductase (lactone-forming) (EC 1.14.14.-), encoded by BR6OX1.
- 7-oxateasterone + H2O + an oxidized flavoprotein ⇌ a reduced flavoprotein + teasterone + dioxygen in the intracellular. teasterone,reduced-flavoprotein:oxygen oxidoreductase (lactone-forming) (EC 1.14.14.-), encoded by BR6OX1.
- H2O + NADP(+) + (22R,23R)-22,23-dihydroxycampesterol ⇌ H(+) + (22α)-hydroxy-campesterol + dioxygen + NADPH in the intracellular. 22alpha-hydroxy-campesterol,NADPH:oxygen oxidoreductase (C-23-hydroxylating) (EC 1.14.13.-, 1.14.13.112), encoded by LOC100259060.
- 2 H(+) + (22α)-hydroxy-campest-4-en-3-one ⇌ (22α)-hydroxy-campesterol in the intracellular. 22alpha-Hydroxy-campesterol:3-oxosteroid Delta5-Delta4-isomerase,NAD+ 3-oxidoreductase, encoded by LOC100258692.
- H2O + NADP(+) + (22R,23R)-22,23-dihydroxy-campest-4-en-3-one ⇌ H(+) + (22α)-hydroxy-campest-4-en-3-one + dioxygen + NADPH in the intracellular. 22alpha-hydroxy-campest-4-en-3-one,NADPH:oxygen oxidoreductase (C-23-hydroxylating) (EC 1.14.13.-, 1.14.13.112), encoded by LOC100259060.
- 2 H(+) + 3-dehydroteasterone ⇌ typhasterol in the intracellular. R07469, encoded by LOC100245690 or LOC100257922.
- brassinolide ⇌ castasterone in the intracellular. R07471 (EC 1.14.-.-), encoded by BR6OX1.
- 2 H(+) + castasterone ⇌ 6α-hydroxy-castasterone in the intracellular. R07451 (EC 1.14.-.-), encoded by BR6OX1.
- 26-hydroxycastasterone ⇌ castasterone in the intracellular. R09761 (EC 1.14.-.-), encoded by LOC100245678.
- brassinolide ⇌ 26-hydroxybrassinolide in the intracellular. R09762 (EC 1.14.-.-), encoded by LOC100245678.

Genes: LOC100261294, BR6OX1, LOC100259060, LOC100241065, LOC100245690, LOC100257922, LOC100258692, LOC100245678

Subsystem: Brassinosteroid biosynthesis